A KEGG organism pathway
Organism: Pleurocapsa sp. PCC 7327 (Prokaryotes > Bacteria > Cyanobacteriota > Pleurocapsa)
The steps and any description are KEGG's general ones. This genome's genes are matched to them by orthology.

## Reaction sequence 1
1) 5-Phospho-alpha-D-ribose 1-diphosphate + L-Glutamine => 5-Phosphoribosylamine. 5-Phosphoribosylamine + Diphosphate + L-Glutamate <=> L-Glutamine + 5-Phospho-alpha-D-ribose 1-diphosphate + H2O (R01072, EC 2.4.2.14). Catalysed by amidophosphoribosyltransferase: Ple7327_2072.
2) 5-Phosphoribosylamine => 5'-Phosphoribosylglycinamide. ATP + 5-Phosphoribosylamine + Glycine <=> ADP + Orthophosphate + 5'-Phosphoribosylglycinamide (R04144, EC 6.3.4.13). Catalysed by phosphoribosylamine---glycine ligase: Ple7327_0280.
3) 5'-Phosphoribosylglycinamide => 5'-Phosphoribosyl-N-formylglycinamide. 10-Formyltetrahydrofolate + 5'-Phosphoribosylglycinamide <=> Tetrahydrofolate + 5'-Phosphoribosyl-N-formylglycinamide (R04325, EC 2.1.2.2). Catalysed by phosphoribosylglycinamide formyltransferase 1: Ple7327_3923.
4) 5'-Phosphoribosyl-N-formylglycinamide => 2-(Formamido)-N1-(5'-phosphoribosyl)acetamidine. ATP + 5'-Phosphoribosyl-N-formylglycinamide + L-Glutamine + H2O <=> ADP + Orthophosphate + 2-(Formamido)-N1-(5'-phosphoribosyl)acetamidine + L-Glutamate (R04463, EC 6.3.5.3). Catalysed by phosphoribosylformylglycinamidine synthase subunit PurS: Ple7327_3080; phosphoribosylformylglycinamidine synthase subunit PurQ / glutaminase: Ple7327_3081; phosphoribosylformylglycinamidine synthase subunit PurL: Ple7327_2071.
5) 2-(Formamido)-N1-(5'-phosphoribosyl)acetamidine => Aminoimidazole ribotide. ATP + 2-(Formamido)-N1-(5'-phosphoribosyl)acetamidine <=> ADP + Orthophosphate + Aminoimidazole ribotide (R04208, EC 6.3.3.1). Catalysed by phosphoribosylformylglycinamidine cyclo-ligase: Ple7327_2788.
6) Aminoimidazole ribotide => 5-Carboxyamino-1-(5-phospho-D-ribosyl)imidazole. ATP + Aminoimidazole ribotide + HCO3- <=> ADP + Orthophosphate + 5-Carboxyamino-1-(5-phospho-D-ribosyl)imidazole (R07404, EC 6.3.4.18). Catalysed by 5-(carboxyamino)imidazole ribonucleotide synthase: Ple7327_1802.
7) 5-Carboxyamino-1-(5-phospho-D-ribosyl)imidazole <=> 1-(5-Phospho-D-ribosyl)-5-amino-4-imidazolecarboxylate (R07405, EC 5.4.99.18). Catalysed by 5-(carboxyamino)imidazole ribonucleotide mutase: Ple7327_0696.
8) 1-(5-Phospho-D-ribosyl)-5-amino-4-imidazolecarboxylate <=> 1-(5'-Phosphoribosyl)-5-amino-4-(N-succinocarboxamide)-imidazole. ATP + 1-(5-Phospho-D-ribosyl)-5-amino-4-imidazolecarboxylate + L-Aspartate <=> ADP + Orthophosphate + 1-(5'-Phosphoribosyl)-5-amino-4-(N-succinocarboxamide)-imidazole (R04591, EC 6.3.2.6). Catalysed by phosphoribosylaminoimidazole-succinocarboxamide synthase: Ple7327_1044.
9) 1-(5'-Phosphoribosyl)-5-amino-4-(N-succinocarboxamide)-imidazole <=> 1-(5'-Phosphoribosyl)-5-amino-4-imidazolecarboxamide. 1-(5'-Phosphoribosyl)-5-amino-4-(N-succinocarboxamide)-imidazole <=> Fumarate + 1-(5'-Phosphoribosyl)-5-amino-4-imidazolecarboxamide (R04559, EC 4.3.2.2). Catalysed by adenylosuccinate lyase: Ple7327_1978.
10) 1-(5'-Phosphoribosyl)-5-amino-4-imidazolecarboxamide => 1-(5'-Phosphoribosyl)-5-formamido-4-imidazolecarboxamide. 10-Formyltetrahydrofolate + 1-(5'-Phosphoribosyl)-5-amino-4-imidazolecarboxamide <=> Tetrahydrofolate + 1-(5'-Phosphoribosyl)-5-formamido-4-imidazolecarboxamide (R04560, EC 2.1.2.3). Catalysed by phosphoribosylaminoimidazolecarboxamide formyltransferase / IMP cyclohydrolase: Ple7327_0781.
11) 1-(5'-Phosphoribosyl)-5-formamido-4-imidazolecarboxamide <=> IMP. IMP + H2O <=> 1-(5'-Phosphoribosyl)-5-formamido-4-imidazolecarboxamide (R01127, EC 3.5.4.10). Catalysed by phosphoribosylaminoimidazolecarboxamide formyltransferase / IMP cyclohydrolase: Ple7327_0781.

## Reaction sequence 2
1) IMP => Xanthosine 5'-phosphate. IMP + NAD+ + H2O <=> Xanthosine 5'-phosphate + NADH + H+ (R01130, EC 1.1.1.205). Catalysed by IMP dehydrogenase: Ple7327_1145.
2) Xanthosine 5'-phosphate => GMP. ATP + Xanthosine 5'-phosphate + Ammonia <=> AMP + Diphosphate + GMP (R01230, EC 6.3.5.2). Catalysed by GMP synthase (glutamine-hydrolysing): Ple7327_3687. Alternatively: ATP + Xanthosine 5'-phosphate + L-Glutamine + H2O <=> AMP + Diphosphate + GMP + L-Glutamate (R01231, EC 6.3.5.2). Catalysed by GMP synthase (glutamine-hydrolysing): Ple7327_3687.
3) GMP <=> GDP. ATP + GMP <=> ADP + GDP (R00332, EC 2.7.4.8). Catalysed by guanylate kinase: Ple7327_1201.
4) GDP <=> GTP. ATP + GDP <=> ADP + GTP (R00330, EC 2.7.4.6). Catalysed by nucleoside-diphosphate kinase: Ple7327_0376.

## Reaction sequence 3
1) IMP => N6-(1,2-Dicarboxyethyl)-AMP. GTP + IMP + L-Aspartate <=> GDP + Orthophosphate + N6-(1,2-Dicarboxyethyl)-AMP (R01135, EC 6.3.4.4). Catalysed by adenylosuccinate synthase: Ple7327_4092.
2) N6-(1,2-Dicarboxyethyl)-AMP => AMP. N6-(1,2-Dicarboxyethyl)-AMP <=> Fumarate + AMP (R01083, EC 4.3.2.2). Catalysed by adenylosuccinate lyase: Ple7327_1978.
3) AMP <=> ADP. ATP + AMP <=> 2 ADP (R00127, EC 2.7.4.3). Catalysed by adenylate kinase: Ple7327_3497.
4) ADP <=> ATP. ATP + NDP <=> ADP + Nucleoside triphosphate (R00331, EC 2.7.4.6). Catalysed by nucleoside-diphosphate kinase: Ple7327_0376.

## Reaction sequence 4
1) ADP => dADP. dADP + Thioredoxin disulfide + H2O <=> Thioredoxin + ADP (R02017, EC 1.17.4.1). Catalysed by ribonucleoside-diphosphate reductase alpha chain: Ple7327_4240; ribonucleoside-diphosphate reductase beta chain: Ple7327_4241.
2) dADP <=> dATP. ATP + dADP <=> ADP + dATP (R01137, EC 2.7.4.6). Catalysed by nucleoside-diphosphate kinase: Ple7327_0376.
3) New starting compound: GDP => dGDP. dGDP + Thioredoxin disulfide + H2O <=> GDP + Thioredoxin (R02019, EC 1.17.4.1). Catalysed by ribonucleoside-diphosphate reductase alpha chain: Ple7327_4240; ribonucleoside-diphosphate reductase beta chain: Ple7327_4241.
4) dGDP <=> dGTP. ATP + dGDP <=> ADP + dGTP (R01857, EC 2.7.4.6). Catalysed by nucleoside-diphosphate kinase: Ple7327_0376.
5) New starting compound: CDP => dCDP. dCDP + Thioredoxin disulfide + H2O <=> Thioredoxin + CDP (R02024, EC 1.17.4.1). Catalysed by ribonucleoside-diphosphate reductase alpha chain: Ple7327_4240; ribonucleoside-diphosphate reductase beta chain: Ple7327_4241.
6) dCDP => dCTP. ATP + dCDP <=> ADP + dCTP (R02326, EC 2.7.4.6). Catalysed by nucleoside-diphosphate kinase: Ple7327_0376.
7) New starting compound: UDP => dUDP. dUDP + Thioredoxin disulfide + H2O <=> Thioredoxin + UDP (R02018, EC 1.17.4.1). Catalysed by ribonucleoside-diphosphate reductase alpha chain: Ple7327_4240; ribonucleoside-diphosphate reductase beta chain: Ple7327_4241.
8) dUDP => dUTP. ATP + dUDP <=> ADP + dUTP (R02331, EC 2.7.4.6). Catalysed by nucleoside-diphosphate kinase: Ple7327_0376.

## Reaction sequence 5 (genes listed for only part of it)
1) AMP => IMP. Reaction R00181. No gene is listed for this step.
2) IMP => Inosine. IMP + H2O <=> Inosine + Orthophosphate (R01126, EC 3.1.3.5). Catalysed by 5'/3'-nucleotidase: Ple7327_0815, Ple7327_3839.
3) From the substrate of step 1: AMP => Adenosine. AMP + H2O <=> Adenosine + Orthophosphate (R00183, EC 3.1.3.5). Catalysed by 5'/3'-nucleotidase: Ple7327_0815, Ple7327_3839.
4) Adenosine => Inosine. Adenosine + H2O <=> Inosine + Ammonia (R01560, EC 3.5.4.4). Catalysed by adenosine deaminase: Ple7327_1821; purine-nucleoside/S-methyl-5'-thioadenosine phosphorylase / adenosine deaminase: Ple7327_4100.
5) Inosine <=> Hypoxanthine. Inosine + Orthophosphate <=> Hypoxanthine + alpha-D-Ribose 1-phosphate (R01863, EC 2.4.2.1). Catalysed by purine-nucleoside/S-methyl-5'-thioadenosine phosphorylase / adenosine deaminase: Ple7327_4100.
6) Hypoxanthine => Xanthine. Reaction R01768 or R01769. No gene is listed for this step.
7) Xanthine => Urate. Reaction R02103 or R02107. No gene is listed for this step.

## Reaction sequence 6 (genes listed for only part of it)
1) GMP => Guanosine. GMP + H2O <=> Guanosine + Orthophosphate (R01227, EC 3.1.3.5). Catalysed by 5'/3'-nucleotidase: Ple7327_0815, Ple7327_3839.
2) Guanosine <=> Guanine. Guanosine + Orthophosphate <=> Guanine + alpha-D-Ribose 1-phosphate (R02147, EC 2.4.2.1). Catalysed by purine-nucleoside/S-methyl-5'-thioadenosine phosphorylase / adenosine deaminase: Ple7327_4100.
3) Guanine => Xanthine. Reaction R01676. No gene is listed for this step.
4) Xanthine => Urate. Reaction R02103 or R02107. No gene is listed for this step.

## Further reactions
  D-Ribose 5-phosphate => 5-Phospho-alpha-D-ribose 1-diphosphate. ATP + D-Ribose 5-phosphate <=> AMP + 5-Phospho-alpha-D-ribose 1-diphosphate (R01049, EC 2.7.6.1). Catalysed by ribose-phosphate pyrophosphokinase: Ple7327_1621, Ple7327_3138.
  1-(5'-Phosphoribosyl)-5-amino-4-imidazolecarboxamide <=> 5-Amino-4-imidazolecarboxyamide. 1-(5'-Phosphoribosyl)-5-amino-4-imidazolecarboxamide + Diphosphate <=> 5-Amino-4-imidazolecarboxyamide + 5-Phospho-alpha-D-ribose 1-diphosphate (R04378, EC 2.4.2.7). Catalysed by adenine phosphoribosyltransferase: Ple7327_2691.
  dAMP <=> dADP. ATP + dAMP <=> ADP + dADP (R01547, EC 2.7.4.3). Catalysed by adenylate kinase: Ple7327_3497.
  dAMP <=> Deoxyadenosine. dAMP + H2O <=> Deoxyadenosine + Orthophosphate (R02088, EC 3.1.3.5). Catalysed by 5'/3'-nucleotidase: Ple7327_0815, Ple7327_3839.
  Deoxyadenosine => Deoxyinosine. Deoxyadenosine + H2O <=> Deoxyinosine + Ammonia (R02556, EC 3.5.4.4). Catalysed by adenosine deaminase: Ple7327_1821.
  AMP <=> Adenine. AMP + Diphosphate <=> Adenine + 5-Phospho-alpha-D-ribose 1-diphosphate (R00190, EC 2.4.2.7). Catalysed by adenine phosphoribosyltransferase: Ple7327_2691.
  Adenosine <=> Adenine. Adenosine + Orthophosphate <=> Adenine + alpha-D-Ribose 1-phosphate (R01561, EC 2.4.2.1). Catalysed by purine-nucleoside/S-methyl-5'-thioadenosine phosphorylase / adenosine deaminase: Ple7327_4100.
  Xanthosine 5'-phosphate => Xanthosine. Xanthosine 5'-phosphate + H2O <=> Xanthosine + Orthophosphate (R02719, EC 3.1.3.5). Catalysed by 5'/3'-nucleotidase: Ple7327_0815, Ple7327_3839.
  Urea => HCO3- + Ammonia. Urea + 2 H2O <=> HCO3- + 2 Ammonia (R13420, EC 3.5.1.5). Catalysed by urease subunit alpha: Ple7327_2516; urease subunit beta: Ple7327_1682; urease subunit gamma: Ple7327_4111.
  ADP => P1,P4-Bis(5'-adenosyl)tetraphosphate. ADP + ATP <=> Orthophosphate + P1,P4-Bis(5'-adenosyl)tetraphosphate (R00126, EC 2.7.7.53). Catalysed by sulfate adenylyltransferase (ADP) / ATP adenylyltransferase: Ple7327_4592.
  ATP => 3',5'-Cyclic AMP. ATP <=> 3',5'-Cyclic AMP + Diphosphate (R00089, EC 4.6.1.1). Catalysed by adenylate cyclase: Ple7327_2303, Ple7327_2517.
  dGTP => dGMP. dGTP + H2O <=> dGMP + Diphosphate (R01855, EC 3.6.1.-). Catalysed by XTP/dITP diphosphohydrolase: Ple7327_0665.
  dGMP <=> Deoxyguanosine. dGMP + H2O <=> Deoxyguanosine + Orthophosphate (R01968, EC 3.1.3.5). Catalysed by 5'/3'-nucleotidase: Ple7327_0815, Ple7327_3839.
  dGMP <=> dGDP. ATP + dGMP <=> ADP + dGDP (R02090, EC 2.7.4.8). Catalysed by guanylate kinase: Ple7327_1201.
  N6-Succino-2-amino-2'-deoxyadenylate => dZMP. N6-Succino-2-amino-2'-deoxyadenylate <=> dZMP + Fumarate (R12851, EC 4.3.2.2). Catalysed by adenylosuccinate lyase: Ple7327_1978.
  dZMP => dZDP. dZMP + ATP <=> dZDP + ADP (R12852, EC 2.7.4.8). Catalysed by guanylate kinase: Ple7327_1201.
  dZDP => dZTP. dZDP + ATP <=> dZTP + ADP (R12853, EC 2.7.4.6). Catalysed by nucleoside-diphosphate kinase: Ple7327_0376.
  GTP => Guanosine 3'-diphosphate 5'-triphosphate. ATP + GTP <=> AMP + Guanosine 3'-diphosphate 5'-triphosphate (R00429, EC 2.7.6.5). Catalysed by GTP diphosphokinase / guanosine-3',5'-bis(diphosphate) 3'-diphosphatase: Ple7327_1172.
  Guanosine 3'-diphosphate 5'-triphosphate <=> Guanosine 3',5'-bis(diphosphate). Guanosine 3'-diphosphate 5'-triphosphate + H2O <=> Guanosine 3',5'-bis(diphosphate) + Orthophosphate (R03409, EC 3.6.1.11, 3.6.1.40). Catalysed by exopolyphosphatase / guanosine-5'-triphosphate,3'-diphosphate pyrophosphatase: Ple7327_1164.
  Guanosine 3',5'-bis(diphosphate) <=> GDP. Guanosine 3',5'-bis(diphosphate) + H2O <=> GDP + Diphosphate (R00336, EC 3.1.7.2). Catalysed by GTP diphosphokinase / guanosine-3',5'-bis(diphosphate) 3'-diphosphatase: Ple7327_1172.
  GTP => 3',5'-Cyclic GMP. GTP <=> 3',5'-Cyclic GMP + Diphosphate (R00434, EC 4.6.1.1). Catalysed by adenylate cyclase: Ple7327_2303, Ple7327_2517.
  IDP <=> ITP. ATP + IDP <=> ADP + ITP (R00722, EC 2.7.4.6). Catalysed by nucleoside-diphosphate kinase: Ple7327_0376.
  ITP => IMP. ITP + H2O <=> IMP + Diphosphate (R00720, EC 3.6.1.66). Catalysed by XTP/dITP diphosphohydrolase: Ple7327_0665.
  ADP-ribose => D-Ribose 5-phosphate. ADP-ribose + H2O <=> AMP + D-Ribose 5-phosphate (R01054, EC 3.6.1.13, 3.6.1.-). Catalysed by ADP-ribose diphosphatase: Ple7327_1089, Ple7327_0843.
  alpha-D-Ribose 1-phosphate <=> D-Ribose 5-phosphate (R01057, EC 5.4.2.2). Catalysed by phosphoglucomutase: Ple7327_0180.
  XTP => Xanthosine 5'-phosphate. XTP + H2O <=> Xanthosine 5'-phosphate + Diphosphate (R02720, EC 3.6.1.66). Catalysed by XTP/dITP diphosphohydrolase: Ple7327_0665.
  dIDP <=> dITP. ATP + dIDP <=> ADP + dITP (R03530, EC 2.7.4.6). Catalysed by nucleoside-diphosphate kinase: Ple7327_0376.
  dITP => 2'-Deoxyinosine 5'-phosphate. dITP + H2O <=> 2'-Deoxyinosine 5'-phosphate + Diphosphate (R03531, EC 3.6.1.66). Catalysed by XTP/dITP diphosphohydrolase: Ple7327_0665.
  3'-AMP => Adenosine. 3'-AMP + H2O <=> Adenosine + Orthophosphate (R01562, EC 3.1.3.6). Catalysed by 5'/3'-nucleotidase: Ple7327_0815, Ple7327_3839.
  Guanosine 3'-phosphate => Guanosine. Guanosine 3'-phosphate + H2O <=> Guanosine + Orthophosphate (R02148, EC 3.1.3.6). Catalysed by 5'/3'-nucleotidase: Ple7327_0815, Ple7327_3839.
  Sulfate => Adenylyl sulfate. ATP + Sulfate <=> Diphosphate + Adenylyl sulfate (R00529, EC 2.7.7.4). Catalysed by sulfate adenylyltransferase: Ple7327_1982.
  Adenylyl sulfate => 3'-Phosphoadenylyl sulfate. ATP + Adenylyl sulfate <=> ADP + 3'-Phosphoadenylyl sulfate (R00509, EC 2.7.1.25). Catalysed by adenylylsulfate kinase: Ple7327_0008.
  Adenylyl sulfate => P1,P4-Bis(5'-adenosyl)tetraphosphate. Adenylyl sulfate + ATP <=> Sulfate + P1,P4-Bis(5'-adenosyl)tetraphosphate (R01618, EC 2.7.7.53). Catalysed by sulfate adenylyltransferase (ADP) / ATP adenylyltransferase: Ple7327_4592.

The pathway described above: Purine metabolism - Pleurocapsa sp. PCC 7327
KEGG pathway plp00230
Class: Metabolism > Nucleotide metabolism

## Modules complete in this genome
  De novo purine biosynthesis, PRPP + glutamine => IMP (M00048)
  Adenine ribonucleotide biosynthesis, IMP => ADP,ATP (M00049)
  Guanine ribonucleotide biosynthesis, IMP => GDP,GTP (M00050)
  Deoxyribonucleotide biosynthesis, ADP/GDP/CDP/UDP => dATP/dGTP/dCTP/dUTP (M00053)
  PRPP biosynthesis, ribose-5P => PRPP (M00005)
